# Efferocytosis - Apodemus sylvaticus (European woodmouse)
KEGG pathway asyl04148
Organism: Apodemus sylvaticus (European woodmouse) (Eukaryotes > Animals > Mammals > Rodents)
Genes are placed on KEGG's reference pathway by orthology. The organism may not use every step.
Class: Cellular Processes > Transport and catabolism

[Interactions and regulation (reference wiring, genes placed by orthology)]
- Casp3 activates Xkr9 group (Xkr9, Xkr4, Xkr7, Xkr6).
- Casp3 inhibits Atp8a2 group (Atp8a2, Atp8a1, Atp11a, Atp11c, Atp11b).
- Xkr9 group binds Bsg.
- Xkr9 group changes state to Phosphatidylserine.
- Phosphatidylserine binds Mfge8, Gas6, Pros1, Adgrb1, 127694737 [TIMD4]/127694666 [HAVCR2], Ager and Stab1/Stab2.
- Mfge8 binds Itgav.
- Itgav binds Itgb3/Itgb5.
- Itgb3/Itgb5 binds Ptk2.
- Ptk2 phosphorylates Bcar1.
- Bcar1 binds Crkl/Crk.
- Crkl/Crk activates Dock1 by binding.
- Dock1 activates Rac1.
- Rac1 activates Abca1.
- Gas6 binds Mertk, Axl and Tyro3.
- Mertk indirectly activates Mapk1/Mapk3.
- Mapk1/Mapk3 indirectly induces expression of Ptgs2 and Atp2a2/Atp2a3/Atp2a1.
- Ptgs2 indirectly activates Prostaglandin E2.
- Prostaglandin E2 activates Ptger2/Ptger4.
- Ptger2/Ptger4 indirectly activates Creb1.
- Creb1 induces expression of Tgfb1.
- Atp2a2/Atp2a3/Atp2a1 indirectly inhibits Camk2a group (Camk2a, Camk2d, Camk2g, Camk2b).
- Camk2a group phosphorylates Mapk12 group (Mapk12, Mapk11, Mapk14, Mapk13).
- Mapk12 group phosphorylates Mapkapk2.
- Mapkapk2 changes state to Alox5 (phosphorylation).
- Axl binds Elmo1.
- Elmo1 binds Dock1.
- Tyro3 binds Elmo1.
- Pros1 binds Mertk and Tyro3.
- Adgrb1 binds Elmo1.
- 127694737 [TIMD4]/127694666 [HAVCR2] activates Rac1.
- Ager binds Rac1.
- Stab1/Stab2 binds Gulp1.
- Gulp1 activates Rac1.
- Atp8a2 group binds Cdc50b/Cdc50a/127665748 [TMEM30].
- Atp8a2 group changes state to Phosphatidylserine.
- ATP binds P2ry2/P2ry6/P2ry12.
- UTP binds P2ry2/P2ry6/P2ry12.
- Sphingosine 1-phosphate binds S1pr1.
- S1pr1 activates Nfatc2 group (Nfatc2, Nfatc1, Nfatc3, Nfatc4).
- Nfatc2 group induces expression of Hif1a/Arnt.
- Hif1a/Arnt induces expression of Epo.
- Epo binds Epor.
- Epor activates Jak2.
- Jak2 phosphorylates Mapk1/Mapk3.
- Mapk1/Mapk3 activates Cebpb.
- Cebpb induces expression of Pparg.
- Pparg binds Rxra.
- Pparg induces expression of Mertk, Gas6, Mfge8 and Cd36.
- Cx3cl1 binds Cx3cr1.
- Cx3cr1 indirectly induces expression of Mertk.
- Thbs1 binds Cd36.
- Cd36 indirectly activates Map2k1/Map2k2.
- Map2k1/Map2k2 phosphorylates Mapk1/Mapk3.
- Ano6 group (Ano6, Ano3, Ano4, Ano5, Ano7, Ano9) changes state to Phosphatidylserine.
- Calr/127681078 [CALR] binds Lrp1 and C1qa/C1qb/C1qc.
- C1qa/C1qb/C1qc binds Lrp1 and Scarf1.
- Lrp1 binds Gulp1.
- Scarf1 binds Gulp1.
- Cd47 binds Sirpa/127683501 [SIRPA_B1_G].
- Sirpa/127683501 [SIRPA_B1_G] activates Ptpn6, Ptpn11, Siglec10 and Pecam1.
- Siglec10 activates Ptpn6 and Ptpn11.
- Pecam1 activates Ptpn6.
- Cd24 binds Siglec10.
- Pecam1 binds Pecam1.
- Adam17/Adam10/Adam9 inhibits Mertk.
- Megf10 binds C1qa/C1qb/C1qc and Gulp1.
- Rab5a/Rab5b/Rab5c binds Tgfbrap1 group (Tgfbrap1, Vps8, Vps11, Vps16, Vps18, Vps33a).
- S-Adenosyl-L-methionine activates Dnmt3a.
- Dnmt3a indirectly inhibits Dusp4 group (Dusp4, Dusp16, Dusp2, Dusp5, Dusp7, Dusp8).
- Dusp4 group inhibits Mapk1/Mapk3.
- NAD+ activates Sirt1.
- Sirt1 activates Pbx1.
- Pbx1 induces expression of Il10.
- Slc66a1 changes state to L-Arginine.
- Vps11 group (Vps11, Vps16, Vps18, Vps33a, Vps39, Vps41) binds Rab7a/Rab7b.
- Lipa activates Nr1h3/Nr1h2 and Ppard/Pparg.
- Nr1h3/Nr1h2 induces expression of 127694664 [ALOX15], Abca1 and Tgfb1.
- Pla2g15 activates Ppard/Pparg.

[Genes]
- 127664812: ubiquinol-cytochrome c reductase iron-sulfur subunit [K00411; EC 7.1.1.8]
- 127694664: arachidonate 15-lipoxygenase [K00460; EC 1.13.11.33]
- Alox5 (127679090): arachidonate 5-lipoxygenase [K00461; EC 1.13.11.34]
- Lipa (127688382): lysosomal acid lipase/cholesteryl ester hydrolase [K01052; EC 3.1.1.13]
- 127689464: caspase 1 [K01370; EC 3.4.22.36]
- Arg1 (127673544): arginase [K01476; EC 3.5.3.1]
- Arg2 (127687196): arginase [K01476; EC 3.5.3.1]
- 127680117: ornithine decarboxylase [K01581; EC 4.1.1.17]
- Odc1 (127687445): ornithine decarboxylase [K01581; EC 4.1.1.17]
- Casp3 (127668739): caspase 3 [K02187; EC 3.4.22.56]
- Panx1 (127689419): pannexin 1 [K03443]
- Pros1 (127665879): protein S [K03908]
- C1qa (127681496): complement C1q subcomponent subunit A [K03986]
- C1qb (127681493): complement C1q subcomponent subunit B [K03987]
- C1qc (127681495): complement C1q subcomponent subunit C [K03988]
- Cx3cr1 (127688395): (RefSeq) CX3C chemokine receptor 1 [K04192]
- Ptger2 (127691702): (RefSeq) prostaglandin E2 receptor EP2 subtype isoform X1 [K04259]
- Ptger4 (127666840): (RefSeq) prostaglandin E2 receptor EP4 subtype [K04261]
- P2ry2 (127664990): (RefSeq) P2Y purinoceptor 2 [K04269]
- P2ry6 (127665003): (RefSeq) P2Y purinoceptor 6 [K04272]
- S1pr1 (127682772): (RefSeq) sphingosine 1-phosphate receptor 1 [K04288]
- P2ry12 (127683318): (RefSeq) P2Y purinoceptor 12 [K04298]
- Map2k1 (127688925): mitogen-activated protein kinase kinase 1 [K04368; EC 2.7.12.2]
- Map2k2 (127670680): mitogen-activated protein kinase kinase 2 [K04369; EC 2.7.12.2]
- Mapk1 (127665757): (RefSeq) mitogen-activated protein kinase 1 [K04371; EC 2.7.11.24]
- Mapk3 (127696363): (RefSeq) mitogen-activated protein kinase 3 [K04371; EC 2.7.11.24]
- Rac1 (127673107): (RefSeq) ras-related C3 botulinum toxin substrate 1 [K04392]
- Casp7 (127685626): caspase 7 [K04397; EC 3.4.22.60]
- Crkl (127665589): C-crk adapter molecule crk [K04438]
- Crk (127693706): C-crk adapter molecule crk [K04438]
- Mapk12 (127667557): p38 MAP kinase [K04441; EC 2.7.11.24]
- Mapk11 (127667558): p38 MAP kinase [K04441; EC 2.7.11.24]
- Mapk14 (127669916): p38 MAP kinase [K04441; EC 2.7.11.24]
- Mapk13 (127669983): p38 MAP kinase [K04441; EC 2.7.11.24]
- Mapkapk2 (127697867): mitogen-activated protein kinase-activated protein kinase 2 [K04443; EC 2.7.11.1]
- Nfatc1 (127664017): nuclear factor of activated T-cells, cytoplasmic 1 [K04446]
- Jak2 (127688688): Janus kinase 2 [K04447; EC 2.7.10.2]
- Dusp4 (127668843): dual specificity protein phosphatase [K04459; EC 3.1.3.16, 3.1.3.48]
- Dusp16 (127679327): dual specificity protein phosphatase [K04459; EC 3.1.3.16, 3.1.3.48]
- Dusp2 (127685870): dual specificity protein phosphatase [K04459; EC 3.1.3.16, 3.1.3.48]
- Dusp5 (127685978): dual specificity protein phosphatase [K04459; EC 3.1.3.16, 3.1.3.48]
- Dusp7 (127688595): dual specificity protein phosphatase [K04459; EC 3.1.3.16, 3.1.3.48]
- Dusp8 (127693844): dual specificity protein phosphatase [K04459; EC 3.1.3.16, 3.1.3.48]
- Ppard (127669388): peroxisome proliferator-activated receptor delta [K04504]
- Camk2a (127663839): calcium/calmodulin-dependent protein kinase (CaM kinase) II [K04515; EC 2.7.11.17]
- Camk2d (127682712): calcium/calmodulin-dependent protein kinase (CaM kinase) II [K04515; EC 2.7.11.17]
- Camk2g (127690497): calcium/calmodulin-dependent protein kinase (CaM kinase) II [K04515; EC 2.7.11.17]
- Camk2b (127696458): calcium/calmodulin-dependent protein kinase (CaM kinase) II [K04515; EC 2.7.11.17]
- Lrp1 (127670863): low-density lipoprotein receptor-related protein 1 (alpha-2-macroglobulin receptor) [K04550]
- Adgrb1 (127667633): (RefSeq) adhesion G protein-coupled receptor B1 isoform X1 [K04596]
- Sphk2 (127668961): sphingosine kinase [K04718; EC 2.7.1.91]
- Sphk1 (127695118): sphingosine kinase [K04718; EC 2.7.1.91]
- Epor (127689322): erythropoietin receptor [K05079]
- Axl (127673076): AXL receptor tyrosine kinase [K05115; EC 2.7.10.1]
- Tyro3 (127685770): TYRO3 protein tyrosine kinase 3 [K05116; EC 2.7.10.1]
- Mertk (127685887): c-mer proto-oncogene tyrosine kinase [K05117; EC 2.7.10.1]
- Epo (127673347): erythropoietin [K05437]
- Il10 (127697868): interleukin 10 [K05443]
- Gas6 (127668595): growth arrest-specific 6 [K05464]
- Cx3cl1 (127672008): C-X3-C motif chemokine 1 [K05508]
- Abca1 (127680801): ATP-binding cassette, subfamily A (ABC1), member 1 [K05641]
- Ptpn6 (127679185): tyrosine-protein phosphatase non-receptor type 6 [K05697; EC 3.1.3.48]
- Ptk2 (127668195): focal adhesion kinase 1 [K05725; EC 2.7.10.2]
- Bcar1 (127671795): breast cancer anti-estrogen resistance 1 [K05726]
- Atp2a2 (127673349): P-type Ca2+ transporter type 2A [K05853; EC 7.2.2.10]
- Atp2a3 (127695463): P-type Ca2+ transporter type 2A [K05853; EC 7.2.2.10]
- Atp2a1 (127696617): P-type Ca2+ transporter type 2A [K05853; EC 7.2.2.10]
- Creb1 (127693011): cyclic AMP-responsive element-binding protein 1 [K05870]
- Adam17 (127687439): disintegrin and metalloproteinase domain-containing protein 17 [K06059; EC 3.4.24.86]
- Pla2g15 (127671702): lysophospholipase III [K06129; EC 3.1.1.5]
- Cd36 (127678284): (RefSeq) platelet glycoprotein 4 [K06259]
- Cd47 (127665973): CD47 antigen (Rh-related antigen, integrin-associated signal transducer) [K06266]
- Cd24 (127669168): (RefSeq) signal transducer CD24 [K06469]
- Pecam1 (127694741): platelet/endothelial cell adhesion molecule [K06471]
- Itgav (127685526): (RefSeq) integrin alpha-V isoform X1 [K06487]
- Itgb3 (127695333): (RefSeq) integrin beta-3 [K06493]
- Bsg (127670690): (RefSeq) basigin [K06535]
- 127683501: signal-regulatory protein alpha/beta1/gamma [K06551]
- Sirpa (127685909): signal-regulatory protein alpha/beta1/gamma [K06551]
- Itgb5 (127665616): integrin beta 5 [K06588]
- Adam10 (127688848): disintegrin and metalloproteinase domain-containing protein 10 [K06704; EC 3.4.24.81]
- Siglec10 (127670288): sialic acid binding Ig-like lectin 10 [K06749]
- Adam9 (127668530): disintegrin and metalloproteinase domain-containing protein 9 [K06834; EC 3.4.24.-]
- Ptpn11 (127672396): tyrosine-protein phosphatase non-receptor type 11 [K07293; EC 3.1.3.48]
- Slc2a1 (127681181): MFS transporter, SP family, solute carrier family 2 (facilitated glucose transporter), member 1 [K07299]
- Rab14 (127685288): (RefSeq) ras-related protein Rab-14 isoform X1 [K07881]
- Rab5a (127692129): (RefSeq) ras-related protein Rab-5A [K07887]
- Rab5b (127670696): (RefSeq) ras-related protein Rab-5B [K07888]
- Rab5c (127694216): (RefSeq) ras-related protein Rab-5C [K07889]
- Rab7a (127678916): (RefSeq) ras-related protein Rab-7a [K07897; EC 3.6.5.2]
- Rab7b (127697135): (RefSeq) ras-related protein Rab-7b isoform X1 [K07898]
- Rab17 (127692442): (RefSeq) ras-related protein Rab-17 [K07909]
- Calr (127672164): calreticulin [K08057]
- 127681078: calreticulin [K08057]
- Slc16a1 (127682866): (RefSeq) monocarboxylate transporter 1 [K08179]
- Hif1a (127687236): hypoxia-inducible factor 1 alpha [K08268]
- Gpr132 (127686893): (RefSeq) probable G-protein coupled receptor 132 isoform X1 [K08426]
- Rxra (127685123): retinoid X receptor alpha [K08524]
- Pparg (127679069): peroxisome proliferator-activated receptor gamma [K08530]
- Nr1h2 (127669901): liver X receptor beta [K08535]
- Nr1h3 (127685610): liver X receptor alpha [K08536]
- Cpt1a (127693402): carnitine O-palmitoyltransferase 1, liver isoform [K08765; EC 2.3.1.21]
- Arnt (127682986): aryl hydrocarbon receptor nuclear translocator [K09097]
- Pbx1 (127697250): pre-B-cell leukemia transcription factor 1 [K09355]
- Cebpb (127686293): CCAAT/enhancer binding protein (C/EBP), beta [K10048]
- Ch25h (127688398): cholesterol 25-hydroxylase [K10223; EC 1.14.99.38]
- Sirt1 (127670175): (RefSeq) NAD-dependent protein deacetylase sirtuin-1 isoform X1 [K11411; EC 2.3.1.286]
- Ptgs2 (127697694): prostaglandin-endoperoxide synthase 2 [K11987; EC 1.14.99.1]
- Elmo1 (127664375): engulfment and cell motility protein 1 [K12366]
- Sgk1 (127673957): serum/glucocorticoid-regulated kinase 1 [K13302; EC 2.7.11.1]
- Tgfb1 (127673103): transforming growth factor beta-1 [K13375]
- Dock1 (127694806): dedicator of cytokinesis protein 1 [K13708]
- Atp8a2 (127690932): phospholipid-transporting ATPase [K14802; EC 7.6.2.1]
- Atp8a1 (127696531): phospholipid-transporting ATPase [K14802; EC 7.6.2.1]
- Pla2g6 (127667644): calcium-independent phospholipase A2 [K16343; EC 3.1.1.4]
- Thbs1 (127685729): thrombospondin 1 [K16857]
- Mfge8 (127667331): (RefSeq) lactadherin isoform X1 [K17253]
- Nfatc2 (127686307): nuclear factor of activated T-cells, cytoplasmic 2 [K17332]
- Nfatc3 (127672068): nuclear factor of activated T-cells, cytoplasmic 3 [K17333]
- Nfatc4 (127691493): nuclear factor of activated T-cells, cytoplasmic 4 [K17334]
- Dnmt3a (127687501): (RefSeq) DNA (cytosine-5)-methyltransferase 3A isoform X1 [K17398; EC 2.1.1.37]
- Stab2 (127670949): stabilin-2 [K19013]
- Stab1 (127690573): stabilin-1 [K19020]
- Ano5 (127689838): anoctamin-5 [K19480]
- Ano3 (127684477): anoctamin-3 [K19498]
- Ano4 (127670534): anoctamin-4 [K19499]
- Ano6 (127667271): anoctamin-6 [K19500]
- Ano7 (127692263): anoctamin-7 [K19501]
- Ano9 (127694398): anoctamin-9 [K19503]
- Cpt1b (127667368): carnitine O-palmitoyltransferase 1, muscle isoform [K19523; EC 2.3.1.21]
- Cpt1c (127669648): carnitine O-palmitoyltransferase 1, brain isoform [K19524; EC 2.3.1.21]
- Ager (127670073): receptor for advanced glycosylation end products [K19722]
- Tgfbrap1 (127692646): vacuolar protein sorting-associated protein 3 [K20177]
- Vps8 (127665561): vacuolar protein sorting-associated protein 8 [K20178]
- Vps11 (127689179): vacuolar protein sorting-associated protein 11 [K20179]
- Vps16 (127685917): vacuolar protein sorting-associated protein 16 [K20180]
- Vps18 (127685755): vacuolar protein sorting-associated protein 18 [K20181]
- Vps33a (127672583): vacuolar protein sorting-associated protein 33A [K20182]
- Vps39 (127685776): Vam6/Vps39-like protein vacuolar protein sorting-associated protein 39 [K20183]
- Vps41 (127664636): vacuolar protein sorting-associated protein 41 [K20184]
- 127694666: hepatitis A virus cellular receptor 2 [K20414]
- Gulp1 (127692992): PTB domain-containing engulfment adapter protein 1 [K23285]
- Slc66a1 (127681536): solute carrier family 66 (lysosomal lysine-arginine transporter), member 1 [K23678]
- Megf10 (127663975): multiple epidermal growth factor-like domains protein 10/11 [K24068]
- Scarf1 (127694783): scavenger receptor class F member 1 [K24318]
- Xkr4 (127679800): XK-related protein 4/6/7 [K26811]
- Xkr7 (127686083): XK-related protein 4/6/7 [K26811]
- Xkr6 (127691414): XK-related protein 4/6/7 [K26811]
- Xkr9 (127679784): XK-related protein 9 [K26814]
- Atp11a (127668883): phospholipid-transporting ATPase [K26934; EC 7.6.2.1]
- Atp11c (127674911): phospholipid-transporting ATPase [K26934; EC 7.6.2.1]
- Atp11b (127683417): phospholipid-transporting ATPase [K26934; EC 7.6.2.1]
- 127665748: cell cycle control protein 50 [K26935]
- Cdc50b (127687241): cell cycle control protein 50 [K26935]
- Cdc50a (127688777): cell cycle control protein 50 [K26935]
- 127694737: T-cell immunoglobulin and mucin domain-containing protein 4 [K26936]
